DNA replication in Halomonas caseinilytica

Class: Genetic information processing. Proteins placed by automatic annotation (unreviewed entries).

Member: ribonucleoside-diphosphate reductase (EC 1.17.4.1). Genes: SAMN05192556_10228 (A0A1M6QJ82), SAMN05192556_10227 (A0A1M6QJ90), SAMN05192556_106163 (A0A1M6WI61), SAMN05192556_106164 (A0A1M6WI67)
  a 2'-deoxyribonucleoside 5'-diphosphate + [thioredoxin]-disulfide + H2O = a ribonucleoside 5'-diphosphate + [thioredoxin]-dithiol [RHEA:23252]
